L-tryptophan degradation via kynurenine pathway in Microbacterium protaetiae

Class: Amino-acid degradation. Proteins placed by automatic annotation (unreviewed entries).

Sub-pathway: L-kynurenine from L-tryptophan
Step 1 of 2: tryptophan 2,3-dioxygenase (EC 1.13.11.11). Genes: kynA (ET475_08035, A0A4P6EFN2)
  L-tryptophan + O2 = N-formyl-L-kynurenine [RHEA:24536]
